EMBL GEMs Gramella portivictoriae DSM 23547: Alternate Carbon Metabolism
Organism: Gramella portivictoriae DSM 23547
68 reactions and 47 genes.
The model file names no subsystems; reactions are grouped by the subsystem or pathway that their identifiers have in BiGG, VMH, KEGG or MetaCyc, so a group may be only a fragment of its pathway.

1. Arabinose-5-phosphate isomerase, EC 5.3.1.13
   D-Ribulose 5-phosphate <=> D-Arabinose 5-phosphate  (cytosol)
   Genes: WP_026914500.1

2. N-acetylmuramate 6-phosphate hydrolase, EC 4.2.1.126
   N-acetylmuramate 6-phosphate + H2O => N-Acetyl-D-glucosamine 6-phosphate + D-Lactate  (cytosol)
   Genes: WP_026913672.1

3. N-acetylglucosamine-6-phosphate deacetylase, EC 3.5.1.25
   N-Acetyl-D-glucosamine 6-phosphate + H2O => Acetate + D-Glucosamine 6-phosphate  (cytosol)
   Genes: WP_026914840.1

4. N-acetylmannosamine 6-phosphate epimerase, EC 5.1.3.9
   N-Acetyl-D-mannosamine 6-phosphate <=> N-Acetyl-D-glucosamine 6-phosphate  (cytosol)

5. N-Acetylneuraminate lyase, EC 4.1.3.3
   N-Acetylneuraminate => N-Acetyl-D-mannosamine + Pyruvate  (cytosol)

6. N-acetyl-D-mannosamine kinase, EC 2.7.1.60
   N-Acetyl-D-mannosamine + ATP => N-Acetyl-D-mannosamine 6-phosphate + ADP + H+  (cytosol)

7. Alcohol dehydrogenase (glycerol), EC 1.1.1.72
   D-Glyceraldehyde + H+ + NADH <=> Glycerol + NAD+  (cytosol)

8. Aldehyde dehydrogenase (propanal, NADP)
   H2O + NADP+ + Propanal => 2 H+ + NADPH + Propionate (n-C3:0)  (cytosol)
   Genes: WP_026915023.1

9. Acetate-CoA ligase (ADP-forming), EC 6.2.1.13
   ATP + CoA + Propionate (n-C3:0) => ADP + Phosphate + Propanoyl-CoA  (cytosol)
   Genes: WP_026915840.1

10. Pyruvate synthase
   2-Oxobutanoate + CoA + Ferredoxin (oxidized form 4:2) <=> CO2 + H+ + Propanoyl-CoA + Ferredoxin (reduced form 4:2)  (cytosol)

11. 3-methyl-2-oxopentanoate dehydrogenase (ferredoxin)
   (S)-3-Methyl-2-oxopentanoate + CoA + Ferredoxin (oxidized form 4:2) <=> CO2 + H+ + 2-Methylbutanoyl-CoA + Ferredoxin (reduced form 4:2)  (cytosol)

12. L-fucose isomerase, EC 5.3.1.3
   D Arabinose <=> D-Ribulose  (cytosol)
   Genes: WP_084509744.1

13. Arginine deiminase, EC 3.5.3.6
   L-Arginine + H2O => L-Citrulline + Ammonium  (cytosol)
   Genes: WP_026915174.1

14. 3,5-cyclic-nucleotide phosphodiesterase
   H2O + Cyclic diguanosine monophosphate => H+ + 5-Phosphoguanylyl(3->5)guanosine  (cytosol)
   Genes: WP_026913715.1 or WP_026914949.1 or WP_084509764.1

15. 2-dehydro-3-deoxygluconokinase, EC 2.7.1.45
   2-Dehydro-3-deoxy-D-gluconate + ATP => 2-Dehydro-3-deoxy-D-gluconate 6-phosphate + ADP + H+  (cytosol)
   Genes: WP_026913742.1

16. 2,4-dihydroxyhept-2-ene-1,7-dioic acid aldolase, EC 4.1.2.52
   2,4-Dihydroxyhept-2-enedioate => Pyruvate + Succinic semialdehyde  (cytosol)

17. Beta-fructofuranosidase, EC 3.2.1.26
   H2O + Sucrose 6-phosphate => D-Fructose + D-Glucose 6-phosphate  (cytosol)
   Genes: WP_051201307.1 or WP_084509716.1

18. Hexokinase (D-fructose:ATP), EC 2.7.1.4
   ATP + D-Fructose => ADP + D-Fructose 6-phosphate + H+  (cytosol)
   Genes: WP_026914019.1

19. D-fructose 6-phosphate phosphatase
   D-Fructose 6-phosphate + H2O => D-Fructose + Phosphate  (cytosol)
   Genes: WP_026915575.1

20. Xylose isomerase, EC 5.3.1.5
   D-Glucose <=> D-Fructose  (cytosol)

21. Mannose-6-phosphate isomerase, EC 5.3.1.8
   D-Mannose 6-phosphate <=> D-Fructose 6-phosphate  (cytosol)
   Genes: WP_026914902.1 or WP_026915110.1 or WP_026915802.1 or WP_026916272.1

22. Phosphoglucomutase, EC 5.4.2.5
   D-Glucose 1-phosphate <=> D-Glucose 6-phosphate  (cytosol)
   Genes: WP_026914376.1

23. Alpha,alpha-trehalose-phosphate synthase (UDP-forming), EC 2.4.1.15
   D-Glucose 6-phosphate + UDPglucose => H+ + Alpha,alpha'-Trehalose 6-phosphate + UDP  (cytosol)

24. Trehalose-6-phosphate hydrolase, EC 3.2.1.93
   H2O + Alpha,alpha'-Trehalose 6-phosphate => D-Glucose 6-phosphate + D-Glucose  (cytosol)
   Genes: WP_026915620.1

25. Glycerol-3-phosphate dehydrogenase (NADP), EC 1.1.1.94
   Glycerol 3-phosphate + NADP+ <=> Dihydroxyacetone phosphate + H+ + NADPH  (cytosol)
   Genes: WP_026913832.1

26. Tagatose-bisphosphate aldolase, EC 4.1.2.40
   D-Tagatose 1,6-biphosphate <=> Dihydroxyacetone phosphate + Glyceraldehyde 3-phosphate  (cytosol)

27. Glycerol-3-phosphatase, EC 3.1.3.21
   Glycerol 3-phosphate + H2O => Glycerol + Phosphate  (cytosol)
   Genes: WP_026915575.1

28. A-galactosidase (melibiose), EC 3.2.1.22
   H2O + Melibiose => D-Galactose + D-Glucose  (cytosol)
   Genes: WP_026914570.1

29. Galactokinase, EC 2.7.1.6
   ATP + D-Galactose <=> ADP + Alpha-D-Galactose 1-phosphate + H+  (cytosol)
   Genes: WP_035695950.1

30. UDPglucose--hexose-1-phosphate uridylyltransferase, EC 2.7.7.12
   Alpha-D-Galactose 1-phosphate + UDPglucose <=> D-Glucose 1-phosphate + UDPgalactose  (cytosol)
   Genes: WP_026915606.1

31. UDPglucose 4-epimerase, EC 5.1.3.2
   UDPglucose <=> UDPgalactose  (cytosol)
   Genes: WP_026914073.1 or WP_035696149.1

32. Galactitol-1-phosphate dehydrogenase, EC 1.1.1.251, 1.1.1.
   Galactitol 1-phosphate + NAD+ <=> H+ + NADH + D-Tagatose 6-phosphate  (cytosol)

33. Phosphofructokinase, EC 2.7.1.56
   ATP + D-Tagatose 6-phosphate => ADP + H+ + D-Tagatose 1,6-biphosphate  (cytosol)
   Genes: WP_026915621.1 or WP_026916243.1

34. Hydroxypyruvate isomerase, EC 5.3.1.22
   Hydroxypyruvate <=> 2-Hydroxy-3-oxopropanoate  (cytosol)
   Genes: WP_026915609.1

35. Tartronate semialdehyde reductase, EC 1.1.1.60
   2-Hydroxy-3-oxopropanoate + H+ + NADH <=> (R)-Glycerate + NAD+  (cytosol)

36. Hydroxypyruvate reductase (NADH), EC 1.1.1.81
   H+ + Hydroxypyruvate + NADH => (R)-Glycerate + NAD+  (cytosol)
   Genes: WP_026913907.1 or WP_026914283.1

37. Hydroxypyruvate reductase (NADPH), EC 1.1.1.81
   H+ + Hydroxypyruvate + NADPH => (R)-Glycerate + NADP+  (cytosol)
   Genes: WP_026914283.1

38. Ketoinositol reductase
   Myo-Inositol + NADP+ <=> H+ + NADPH + 2-Inosose  (cytosol)
   Genes: WP_026916346.1

39. B-galactosidase, EC 3.2.1.23
   H2O + Lactose => D-Galactose + D-Glucose  (cytosol)
   Genes: WP_035695442.1 or WP_035695812.1

40. B-galactosidase, EC 3.2.1.23
   H2O + Lactose => D-Galactose + D-Glucose  (periplasm)
   Genes: WP_026914919.1 or WP_035695442.1

41. Lactaldehyde dehydrogenase, EC 1.2.1.22
   H2O + L-Lactaldehyde + NAD+ => 2 H+ + L-Lactate + NADH  (cytosol)
   Genes: WP_026915023.1

42. Lacaldehyde reductase (S-propane-1,2-diol forming), EC 1.1.1.77
   H+ + L-Lactaldehyde + NADH <=> (S)-Propane-1,2-diol + NAD+  (cytosol)

43. 2-methylcitrate dehydratase, EC 4.2.1.79
   2-Methylcitrate => Cis-2-Methylaconitate + H2O  (cytosol)

44. 2-methylisocitrate dehydratase, EC 4.2.1.99
   Cis-2-Methylaconitate + H2O <=> Methylisocitrate  (cytosol)
   Genes: WP_026916206.1

45. Maltodextrin glucosidase (maltoheptaose), EC 3.2.1.20
   H2O + Maltoheptaose => D-Glucose + Maltohexaose  (cytosol)
   Genes: WP_026914570.1

46. Maltodextrin glucosidase (maltohexaose), EC 3.2.1.20
   H2O + Maltohexaose => D-Glucose + Maltopentaose  (cytosol)
   Genes: WP_026914570.1

47. Maltodextrin glucosidase (maltopentaose), EC 3.2.1.74
   H2O + Maltopentaose => D-Glucose + Maltotetraose  (cytosol)
   Genes: WP_026914570.1

48. Maltodextrin glucosidase (maltotetraose)
   H2O + Maltotetraose => D-Glucose + Maltotriose  (cytosol)
   Genes: WP_026914570.1 or WP_026915619.1

49. Maltodextrin glucosidase (maltotriose), EC 3.2.1.20
   H2O + Maltotriose => D-Glucose + Maltose  (cytosol)
   Genes: WP_026914570.1 or WP_026915619.1

50. Maltose trehalose isomerase, EC 5.4.99.16
   Trehalose <=> Maltose  (cytosol)
   Genes: WP_026915619.1

51. Methylmalonyl-CoA mutase
   Succinyl-CoA => (S)-Methylmalonyl-CoA  (cytosol)
   Genes: WP_026914813.1

52. Methylmalonyl-CoA decarboxylase, EC 4.1.1.9
   H+ + (S)-Methylmalonyl-CoA => CO2 + Propanoyl-CoA  (cytosol)

53. Methylmalonyl-CoA epimerase, EC 5.1.99.1
   (R)-Methylmalonyl-CoA <=> (S)-Methylmalonyl-CoA  (cytosol)
   Genes: WP_026913679.1

54. Methylmalonyl-CoA mutase, EC 5.4.99.2
   Succinyl-CoA => (R)-Methylmalonyl-CoA  (cytosol)
   Genes: WP_026914813.1

55. Phenylacetate-CoA ligase, EC 6.2.1.30
   ATP + CoA + Phenylacetic acid => AMP + Phenylacetyl-CoA + Diphosphate  (cytosol)
   Genes: WP_051201472.1

56. Phosphomannomutase, EC 5.4.2.8
   D-Mannose 1-phosphate <=> D-Mannose 6-phosphate  (cytosol)
   Genes: WP_026915687.1 or WP_026916020.1

57. Mannose 6-phosphate phosphatase
   H2O + D-Mannose 6-phosphate => D-Mannose + Phosphate  (cytosol)
   Genes: WP_026915575.1

58. Hexokinase (D-mannose:ATP), EC 2.7.1.7
   ATP + D-Mannose => ADP + H+ + D-Mannose 6-phosphate  (cytosol)

59. Phosphopentomutase 2 (deoxyribose), EC 5.4.2.7
   2-Deoxy-D-ribose 1-phosphate <=> 2-Deoxy-D-ribose 5-phosphate  (cytosol)

60. Deoxyribose-phosphate aldolase, EC 4.1.2.4
   2-Deoxy-D-ribose 5-phosphate => Acetaldehyde + Glyceraldehyde 3-phosphate  (cytosol)
   Genes: WP_026914572.1

61. Aldehyde dehydrogenase (acetaldehyde, NAD), EC 1.2.1.5
   Acetaldehyde + H2O + NAD+ => Acetate + 2 H+ + NADH  (cytosol)
   Genes: WP_026913806.1 or WP_026914946.1 or WP_026915023.1

62. Aldehyde dehydrogenase (acetaldehyde, NADP), EC 1.2.1.5
   Acetaldehyde + H2O + NADP+ => Acetate + 2 H+ + NADPH  (cytosol)
   Genes: WP_026915023.1

63. Ribose 5-phosphate phosphatase
   H2O + Alpha-D-Ribose 5-phosphate => Phosphate + D-Ribose  (cytosol)
   Genes: WP_026915575.1

64. Sucrose hydrolyzing enzyme, EC 3.2.1.48
   H2O + Sucrose => D-Fructose + D-Glucose  (cytosol)
   Genes: WP_051201307.1 or WP_084509716.1

65. Alpha,alpha-trehalase, EC 3.2.1.28
   H2O + Trehalose => 2 D-Glucose  (cytosol)
   Genes: WP_084509754.1

66. Alpha,alpha-trehalase (periplasm), EC 3.2.1.28
   H2O + Trehalose => 2 D-Glucose  (periplasm)
   Genes: WP_084509754.1

67. Xylose isomerase, EC 5.3.1.5
   D-Xylose <=> D-Xylulose  (cytosol)

68. Xylulokinase, EC 2.7.1.17
   ATP + D-Xylulose => ADP + H+ + D-Xylulose 5-phosphate  (cytosol)